Pathway: Carbon fixation in photosynthetic organisms - Kordia antarctica
KEGG pathway kan00710
Organism: Kordia antarctica (Prokaryotes > Bacteria > Bacteroidota > Kordia)
Projected from a reference pathway through KEGG orthologs, so not all of it need apply to this organism.
Class: Metabolism > Energy metabolism

CAM (Crassulacean acid metabolism), dark (module M00168, complete in this genome)
1. Phosphoenolpyruvate + CO2 => Oxaloacetate. Orthophosphate + Oxaloacetate <=> H2O + Phosphoenolpyruvate + CO2 (R00345, EC 4.1.1.31). Catalysed by phosphoenolpyruvate carboxylase: ppc (IMCC3317_03590).
2. Oxaloacetate => (S)-Malate. (S)-Malate + NAD+ <=> Oxaloacetate + NADH + H+ (R00342, EC 1.1.1.37). Catalysed by malate dehydrogenase: mdh (IMCC3317_16910).

Reductive pentose phosphate cycle (Calvin cycle) (module M00165, partly present)
1. CO2 + D-Ribulose 1,5-bisphosphate => 3-Phospho-D-glycerate. Reaction R00024. No gene is listed for this step.
2. 3-Phospho-D-glycerate => 3-Phospho-D-glyceroyl phosphate. ATP + 3-Phospho-D-glycerate <=> ADP + 3-Phospho-D-glyceroyl phosphate (R01512, EC 2.7.2.3). Catalysed by phosphoglycerate kinase: pgk (IMCC3317_28730).
3. 3-Phospho-D-glyceroyl phosphate => D-Glyceraldehyde 3-phosphate. D-Glyceraldehyde 3-phosphate + Orthophosphate + NAD+ <=> 3-Phospho-D-glyceroyl phosphate + NADH + H+ (R01061, EC 1.2.1.12, 1.2.1.59). Catalysed by glyceraldehyde 3-phosphate dehydrogenase (phosphorylating): gapA (IMCC3317_12260), gap2_1 (IMCC3317_39930), gap2_2 (IMCC3317_47560); glyceraldehyde-3-phosphate dehydrogenase (NAD(P)+) (phosphorylating): IMCC3317_19460. Alternatively: D-Glyceraldehyde 3-phosphate + Orthophosphate + NADP+ <=> 3-Phospho-D-glyceroyl phosphate + NADPH + H+ (R01063, EC 1.2.1.59). Catalysed by glyceraldehyde-3-phosphate dehydrogenase (NAD(P)+) (phosphorylating): IMCC3317_19460.
4. D-Glyceraldehyde 3-phosphate <=> Glycerone phosphate (R01015, EC 5.3.1.1). Catalysed by triosephosphate isomerase (TIM): tpiA (IMCC3317_16410).
5. D-Glyceraldehyde 3-phosphate + Glycerone phosphate => D-Fructose 1,6-bisphosphate. D-Fructose 1,6-bisphosphate <=> Glycerone phosphate + D-Glyceraldehyde 3-phosphate (R01068, EC 4.1.2.13). Catalysed by fructose-bisphosphate aldolase, class II: fbaA (IMCC3317_38880); fructose-bisphosphate aldolase, class I: fbaB (IMCC3317_19470).
6. D-Fructose 1,6-bisphosphate => D-Fructose 6-phosphate. D-Fructose 1,6-bisphosphate + H2O <=> D-Fructose 6-phosphate + Orthophosphate (R00762, EC 3.1.3.11). Catalysed by fructose-1,6-bisphosphatase I: fbp (IMCC3317_32630).
7. D-Fructose 6-phosphate + D-Glyceraldehyde 3-phosphate <=> D-Erythrose 4-phosphate + D-Xylulose 5-phosphate (R01067, EC 2.2.1.1). Catalysed by transketolase: dxs_2 (IMCC3317_45880), tktB (IMCC3317_45890).
8. D-Erythrose 4-phosphate + Glycerone phosphate => Sedoheptulose 1,7-bisphosphate. Sedoheptulose 1,7-bisphosphate <=> Glycerone phosphate + D-Erythrose 4-phosphate (R01829, EC 4.1.2.13). Catalysed by fructose-bisphosphate aldolase, class II: fbaA; fructose-bisphosphate aldolase, class I: fbaB.
9. From the product of step 7: D-Erythrose 4-phosphate + D-Fructose 6-phosphate => Sedoheptulose 7-phosphate + D-Glyceraldehyde 3-phosphate. Sedoheptulose 7-phosphate + D-Glyceraldehyde 3-phosphate <=> D-Erythrose 4-phosphate + D-Fructose 6-phosphate (R08575, EC 2.2.1.2). Catalysed by transaldolase: tal (IMCC3317_01920).
10. From the product of step 8: Sedoheptulose 1,7-bisphosphate => Sedoheptulose 7-phosphate. Reaction R01845. No gene is listed for this step.
11. Sedoheptulose 7-phosphate + D-Glyceraldehyde 3-phosphate <=> D-Ribose 5-phosphate + D-Xylulose 5-phosphate (R01641, EC 2.2.1.1). Catalysed by transketolase: dxs_2, tktB.
12. D-Ribose 5-phosphate <=> D-Ribulose 5-phosphate (R01056, EC 5.3.1.6). Catalysed by ribose 5-phosphate isomerase B: rpiB (IMCC3317_29110).
13. From the product of step 11: D-Xylulose 5-phosphate => D-Ribulose 5-phosphate. D-Ribulose 5-phosphate <=> D-Xylulose 5-phosphate (R01529, EC 5.1.3.1). Catalysed by ribulose-phosphate 3-epimerase: rpe (IMCC3317_38770).
14. D-Ribulose 5-phosphate => D-Ribulose 1,5-bisphosphate. Reaction R01523. No gene is listed for this step.

Further reactions
  Oxaloacetate => Phosphoenolpyruvate. ATP + Oxaloacetate <=> ADP + Phosphoenolpyruvate + CO2 (R00341, EC 4.1.1.49). Catalysed by phosphoenolpyruvate carboxykinase (ATP): pckA (IMCC3317_25130).
  (S)-Malate <=> Pyruvate + CO2. (S)-Malate + NADP+ <=> Pyruvate + CO2 + NADPH + H+ (R00216, EC 1.1.1.40). Catalysed by malate dehydrogenase (oxaloacetate-decarboxylating)(NADP+): maeB (IMCC3317_35600).

Modules complete in this genome
  CAM (Crassulacean acid metabolism), dark (M00168)
